Organism: Pseudomonas cavernicola. Proteins placed by automatic annotation (unreviewed entries).

Sub-pathway: xanthine from guanine
Step 1 of 1: guanine deaminase (EC 3.5.4.3). Genes: guaD (D3879_17050, A0A418XBR8)
  guanine + H2O + H(+) = xanthine + NH4(+) [RHEA:14665]

Pathway: guanine degradation (purine metabolism) in Pseudomonas cavernicola.
